Hexose metabolism in Ciceribacter lividus

Class: Carbohydrate metabolism. Proteins placed by automatic annotation (unreviewed entries).

Member: aldose 1-epimerase (EC 5.1.3.3). Genes: DFR48_10441 (A0A6I7HNY2)
  alpha-D-glucose = beta-D-glucose [RHEA:10264]
Other members. Genes: DFR48_11376 (A0A6I7HK69)
